Pathway: Glycolysis / Gluconeogenesis - Pradoshia sp. D12
KEGG pathway prd00010
Organism: Pradoshia sp. D12 (Prokaryotes > Bacteria > Bacilli > Pradoshia)
Genes are placed on KEGG's reference pathway by orthology. The organism may not use every step.
Class: Metabolism > Carbohydrate metabolism

Glycolysis is the process of converting glucose into pyruvate and generating small amounts of ATP (energy) and NADH (reducing power). It is a central pathway that produces important precursor metabolites: six-carbon compounds of glucose-6P and fructose-6P and three-carbon compounds of glycerone-P, glyceraldehyde-3P, glycerate-3P, phosphoenolpyruvate, and pyruvate. Acetyl-CoA, another important precursor metabolite, is produced by oxidative decarboxylation of pyruvate. When the enzyme genes of this pathway are examined in completely sequenced genomes, the reaction steps of three-carbon compounds from glycerone-P to pyruvate form a conserved core module, which is found in almost all organisms and which sometimes contains operon structures in bacterial genomes. Gluconeogenesis is a synthesis pathway of glucose from noncarbohydrate precursors. It is essentially a reversal of glycolysis with minor variations of alternative paths.

Glycolysis (Embden-Meyerhof pathway), glucose => pyruvate (module M00001, complete in this genome)
1) alpha-D-Glucose => alpha-D-Glucose 6-phosphate. ATP + alpha-D-Glucose <=> ADP + alpha-D-Glucose 6-phosphate (R01786, EC 2.7.1.2). Catalysed by glucokinase: F7984_12310, F7984_13555.
2) alpha-D-Glucose 6-phosphate <=> D-Fructose 6-phosphate (R13199, EC 5.3.1.9). Catalysed by glucose-6-phosphate isomerase: F7984_16145.
3) D-Fructose 6-phosphate => D-Fructose 1,6-bisphosphate. ATP + D-Fructose 6-phosphate <=> ADP + D-Fructose 1,6-bisphosphate (R00756, EC 2.7.1.11). Catalysed by 6-phosphofructokinase 1: pfkA (F7984_15175).
4) D-Fructose 1,6-bisphosphate <=> Glycerone phosphate + D-Glyceraldehyde 3-phosphate (R01068, EC 4.1.2.13). Catalysed by fructose-bisphosphate aldolase, class II: F7984_18145.
5) Glycerone phosphate <=> D-Glyceraldehyde 3-phosphate. D-Glyceraldehyde 3-phosphate <=> Glycerone phosphate (R01015, EC 5.3.1.1). Catalysed by triosephosphate isomerase (TIM): F7984_17000.
6) D-Glyceraldehyde 3-phosphate <=> 3-Phospho-D-glyceroyl phosphate. D-Glyceraldehyde 3-phosphate + Orthophosphate + NAD+ <=> 3-Phospho-D-glyceroyl phosphate + NADH + H+ (R01061, EC 1.2.1.12, 1.2.1.59). Catalysed by glyceraldehyde 3-phosphate dehydrogenase (phosphorylating): gap (F7984_17010); glyceraldehyde-3-phosphate dehydrogenase (NAD(P)+) (phosphorylating): F7984_15105. Alternatively: D-Glyceraldehyde 3-phosphate + Orthophosphate + NADP+ <=> 3-Phospho-D-glyceroyl phosphate + NADPH + H+ (R01063, EC 1.2.1.59). Catalysed by glyceraldehyde-3-phosphate dehydrogenase (NAD(P)+) (phosphorylating): F7984_15105.
7) 3-Phospho-D-glyceroyl phosphate <=> 3-Phospho-D-glycerate. ATP + 3-Phospho-D-glycerate <=> ADP + 3-Phospho-D-glyceroyl phosphate (R01512, EC 2.7.2.3). Catalysed by phosphoglycerate kinase: pgk (F7984_17005).
8) 3-Phospho-D-glycerate <=> 2-Phospho-D-glycerate. 2-Phospho-D-glycerate <=> 3-Phospho-D-glycerate (R01518, EC 5.4.2.11, 5.4.2.12). Catalysed by 2,3-bisphosphoglycerate-dependent phosphoglycerate mutase: F7984_08030; 2,3-bisphosphoglycerate-independent phosphoglycerate mutase: F7984_16995.
9) 2-Phospho-D-glycerate <=> Phosphoenolpyruvate. 2-Phospho-D-glycerate <=> Phosphoenolpyruvate + H2O (R00658, EC 4.2.1.11). Catalysed by enolase 1/2/3: F7984_16990.
10) Phosphoenolpyruvate => Pyruvate. ATP + Pyruvate <=> ADP + Phosphoenolpyruvate (R00200, EC 2.7.1.40). Catalysed by pyruvate kinase: pyk (F7984_15170).

Gluconeogenesis, oxaloacetate => fructose-6P (module M00003, complete in this genome)
1) Oxaloacetate => Phosphoenolpyruvate. ATP + Oxaloacetate <=> ADP + Phosphoenolpyruvate + CO2 (R00341, EC 4.1.1.49). Catalysed by phosphoenolpyruvate carboxykinase (ATP): pckA (F7984_15660).
2) Phosphoenolpyruvate <=> 2-Phospho-D-glycerate. Reaction R00658 (F7984_16990), as in step 9 of module M00001.
3) 2-Phospho-D-glycerate <=> 3-Phospho-D-glycerate. Reaction R01518 (F7984_08030, F7984_16995), as in step 8 of module M00001.
4) 3-Phospho-D-glycerate <=> 3-Phospho-D-glyceroyl phosphate. Reaction R01512 (pgk), as in step 7 of module M00001.
5) 3-Phospho-D-glyceroyl phosphate <=> D-Glyceraldehyde 3-phosphate. Reaction R01061 (gap, F7984_15105), as in step 6 of module M00001. Alternatively: Reaction R01063 (F7984_15105), as in step 6 of module M00001.
6) D-Glyceraldehyde 3-phosphate <=> Glycerone phosphate. Reaction R01015 (F7984_17000), as in step 5 of module M00001.
7) Glycerone phosphate + D-Glyceraldehyde 3-phosphate <=> D-Fructose 1,6-bisphosphate. Reaction R01068 (F7984_18145), as in step 4 of module M00001.
8) D-Fructose 1,6-bisphosphate => D-Fructose 6-phosphate. D-Fructose 1,6-bisphosphate + H2O <=> D-Fructose 6-phosphate + Orthophosphate (R00762, EC 3.1.3.11). Catalysed by fructose-1,6-bisphosphatase II: glpX (F7984_03895); fructose-1,6-bisphosphatase III: F7984_10070.

Pyruvate oxidation, pyruvate => acetyl-CoA (module M00307, complete in this genome)
1) Pyruvate + Thiamin diphosphate => 2-(alpha-Hydroxyethyl)thiamine diphosphate. Pyruvate + Thiamin diphosphate <=> 2-(alpha-Hydroxyethyl)thiamine diphosphate + CO2 (R00014, EC 1.2.4.1). Catalysed by pyruvate dehydrogenase E1 component subunit alpha: pdhA (F7984_06070); pyruvate dehydrogenase E1 component subunit beta: F7984_06075.
2) 2-(alpha-Hydroxyethyl)thiamine diphosphate + Enzyme N6-(lipoyl)lysine <=> [Dihydrolipoyllysine-residue acetyltransferase] S-acetyldihydrolipoyllysine + Thiamin diphosphate (R03270, EC 1.2.4.1). Catalysed by pyruvate dehydrogenase E1 component subunit alpha: pdhA; pyruvate dehydrogenase E1 component subunit beta: F7984_06075.
3) [Dihydrolipoyllysine-residue acetyltransferase] S-acetyldihydrolipoyllysine <=> Acetyl-CoA + Enzyme N6-(dihydrolipoyl)lysine. Acetyl-CoA + Enzyme N6-(dihydrolipoyl)lysine <=> CoA + [Dihydrolipoyllysine-residue acetyltransferase] S-acetyldihydrolipoyllysine (R02569, EC 2.3.1.12). Catalysed by pyruvate dehydrogenase E2 component (dihydrolipoyllysine-residue acetyltransferase): F7984_06080.
Alternative to steps 1-3: Pyruvate => Acetyl-CoA. Pyruvate + CoA + NAD+ <=> Acetyl-CoA + CO2 + NADH + H+ (R00209, EC 1.2.1.104). Catalysed by pyruvate dehydrogenase E1 component subunit alpha: pdhA; pyruvate dehydrogenase E1 component subunit beta: F7984_06075; dihydrolipoyl dehydrogenase: lpdA (F7984_06085), lpdA (F7984_13170); pyruvate dehydrogenase E2 component (dihydrolipoyllysine-residue acetyltransferase): F7984_06080. Alternatively: 2 Reduced ferredoxin + Acetyl-CoA + CO2 + 2 H+ <=> 2 Oxidized ferredoxin + Pyruvate + CoA (R01196, EC 1.2.7.1, 1.2.7.11). Catalysed by pyruvate ferredoxin oxidoreductase alpha subunit: F7984_05885; pyruvate ferredoxin oxidoreductase gamma subunit: F7984_05880; 2-oxoglutarate/2-oxoacid ferredoxin oxidoreductase subunit alpha: F7984_07230; 2-oxoglutarate/2-oxoacid ferredoxin oxidoreductase subunit beta: F7984_07235.
4) Enzyme N6-(dihydrolipoyl)lysine <=> Enzyme N6-(lipoyl)lysine. Enzyme N6-(dihydrolipoyl)lysine + NAD+ <=> Enzyme N6-(lipoyl)lysine + NADH + H+ (R07618, EC 1.8.1.4). Catalysed by dihydrolipoyl dehydrogenase: lpdA.

Further reactions
alpha-D-Glucose <=> beta-D-Glucose (R01602, EC 5.1.3.3). Catalysed by aldose 1-epimerase: F7984_10125.
beta-D-Glucose => beta-D-Glucose 6-phosphate. ATP + beta-D-Glucose <=> ADP + beta-D-Glucose 6-phosphate (R01600, EC 2.7.1.2). Catalysed by glucokinase: F7984_12310, F7984_13555.
alpha-D-Glucose 6-phosphate <=> beta-D-Glucose 6-phosphate (R02739, EC 5.3.1.9). Catalysed by glucose-6-phosphate isomerase: F7984_16145.
alpha-D-Glucose 6-phosphate <=> beta-D-Fructose 6-phosphate (R02740, EC 5.3.1.9). Catalysed by glucose-6-phosphate isomerase: F7984_16145.
Pyruvate <=> Phosphoenolpyruvate. ATP + Pyruvate + Orthophosphate <=> AMP + Phosphoenolpyruvate + Diphosphate (R00206, EC 2.7.9.1). Catalysed by pyruvate, orthophosphate dikinase: F7984_09915.
Acetate => Acetyl-CoA. ATP + Acetate + CoA <=> AMP + Diphosphate + Acetyl-CoA (R00235, EC 6.2.1.1). Catalysed by acetyl-CoA synthetase: F7984_08765, F7984_09390, F7984_15320, acsA (F7984_15395).
Acetaldehyde <=> Acetate. Acetaldehyde + NAD+ + H2O <=> Acetate + NADH + H+ (R00710, EC 1.2.1.3). Catalysed by aldehyde dehydrogenase (NAD+): F7984_07745, F7984_10235.
Acetaldehyde <=> Acetate. Acetaldehyde + NADP+ + H2O <=> Acetate + NADPH + H+ (R00711, EC 1.2.1.-). Catalysed by aldehyde dehydrogenase: F7984_02530.
(S)-Lactate <=> Pyruvate. (S)-Lactate + NAD+ <=> Pyruvate + NADH + H+ (R00703, EC 1.1.1.27). Catalysed by L-lactate dehydrogenase: F7984_08450, F7984_13575.
Ethanol <=> Acetaldehyde. Ethanol + NAD+ <=> Acetaldehyde + NADH + H+ (R00754, EC 1.1.1.1). Catalysed by S-(hydroxymethyl)glutathione dehydrogenase / alcohol dehydrogenase: F7984_03005; acetaldehyde dehydrogenase / alcohol dehydrogenase: adhE (F7984_16465); alcohol dehydrogenase, propanol-preferring: adhP (F7984_02545).
D-Glucose 1-phosphate <=> alpha-D-Glucose 6-phosphate (R00959, EC 5.4.2.2). Catalysed by phosphoglucomutase: F7984_03505.
D-Glucose => alpha-D-Glucose 6-phosphate. Protein N(pi)-phospho-L-histidine + D-Glucose <=> Protein histidine + alpha-D-Glucose 6-phosphate (R02738, EC 2.7.1.199). Catalysed by sugar PTS system EIIA component: F7984_16785; glucose PTS system EIICBA or EIICB component: F7984_01795, F7984_08470.
Salicin => Salicin 6-phosphate. Protein N(pi)-phospho-L-histidine + Salicin <=> Protein histidine + Salicin 6-phosphate (R04394, EC 2.7.1.-). Catalysed by sugar PTS system EIIA component: F7984_16785.
Salicin 6-phosphate => beta-D-Glucose 6-phosphate. Salicin 6-phosphate + H2O <=> Salicyl alcohol + beta-D-Glucose 6-phosphate (R05134, EC 3.2.1.86). Catalysed by 6-phospho-beta-glucosidase: F7984_01650, F7984_08515, F7984_10545, F7984_12620.
Arbutin => Arbutin 6-phosphate. Protein N(pi)-phospho-L-histidine + Arbutin <=> Protein histidine + Arbutin 6-phosphate (R05132, EC 2.7.1.-). Catalysed by sugar PTS system EIIA component: F7984_16785.
Arbutin 6-phosphate => beta-D-Glucose 6-phosphate. Arbutin 6-phosphate + H2O <=> Hydroquinone + beta-D-Glucose 6-phosphate (R05133, EC 3.2.1.86). Catalysed by 6-phospho-beta-glucosidase: F7984_01650, F7984_08515, F7984_10545, F7984_12620.

Compounds on the reference map, across all species
Pyruvate; Acetyl-CoA; D-Glucose; Acetate; Oxaloacetate; Thiamin diphosphate; Phosphoenolpyruvate; Acetaldehyde; D-Fructose 6-phosphate; D-Glucose 1-phosphate; Glycerone phosphate; D-Glyceraldehyde 3-phosphate; (S)-Lactate; 3-Phospho-D-glycerate; beta-D-Glucose; 3-Phospho-D-glyceroyl phosphate; alpha-D-Glucose; D-Fructose 1,6-bisphosphate; Ethanol; 2-Phospho-D-glycerate; alpha-D-Glucose 6-phosphate; 2,3-Bisphospho-D-glycerate; beta-D-Glucose 6-phosphate; Salicin; 2-(alpha-Hydroxyethyl)thiamine diphosphate; Arbutin; Arbutin 6-phosphate; Salicin 6-phosphate; Enzyme N6-(lipoyl)lysine; Enzyme N6-(dihydrolipoyl)lysine; [Dihydrolipoyllysine-residue acetyltransferase] S-acetyldihydrolipoyllysine

Modules complete in this genome
Glycolysis, core module involving three-carbon compounds (M00002)
Gluconeogenesis, oxaloacetate => fructose-6P (M00003)
Glycolysis (Embden-Meyerhof pathway), glucose => pyruvate (M00001)
Pyruvate oxidation, pyruvate => acetyl-CoA (M00307)

Related pathways
Citrate cycle (TCA cycle); Pentose phosphate pathway; Starch and sucrose metabolism; Pyruvate metabolism; Propanoate metabolism; Carbon fixation by Calvin cycle
